RNA biosynthesis > RNA polymerase III-dependent transcription > TFIIIc transcription factor complex
Chenopodium quinoa, MapMan bin assignment (PLAZA 5.0)

Identifier: 15.4.4
Parent bin: RNA biosynthesis > RNA polymerase III-dependent transcription
Child terms with annotated genes: RNA biosynthesis > RNA polymerase III-dependent transcription > TFIIIc transcription factor complex > component TFC1/Tau95 (2); RNA biosynthesis > RNA polymerase III-dependent transcription > TFIIIc transcription factor complex > promotor-binding component TFC3 (2); RNA biosynthesis > RNA polymerase III-dependent transcription > TFIIIc transcription factor complex > component TFC4/Tau131 (4); RNA biosynthesis > RNA polymerase III-dependent transcription > TFIIIc transcription factor complex > component TFC7/Tau55 (3)

RNA biosynthesis > RNA polymerase III-dependent transcription > TFIIIc transcription factor complex > component TFC1/Tau95 (2):
AUR62002481, AUR62023711

RNA biosynthesis > RNA polymerase III-dependent transcription > TFIIIc transcription factor complex > promotor-binding component TFC3 (2):
- AUR62010285
- AUR62039104

RNA biosynthesis > RNA polymerase III-dependent transcription > TFIIIc transcription factor complex > component TFC4/Tau131 (4):
- AUR62031062
- AUR62039415
- LOC110700476 (general transcription factor 3C polypeptide 3-like)
- LOC110736188 (general transcription factor 3C polypeptide 3-like)

RNA biosynthesis > RNA polymerase III-dependent transcription > TFIIIc transcription factor complex > component TFC7/Tau55 (3):
AUR62029363, AUR62034281, LOC110711106
